MapMan bin: Solute transport > carrier-mediated transport > plastidial iron permease (PIC1)
Species: Zea mays
Database: MapMan bin assignment (MapMan store resource 537)
Identifier: 24.2.24
Parent bin: Solute transport > carrier-mediated transport

Genes assigned to this bin (3):
- LOC100276039 (Protein TIC 21 chloroplastic)
- LOC100276397 (uncharacterized LOC100276397)
- LOC100273175 (uncharacterized LOC100273175)
